A KEGG organism pathway
Organism: Crateriforma spongiae (Prokaryotes > Bacteria > Planctomycetota > Crateriforma)
The steps and any description are KEGG's general ones. This genome's genes are matched to them by orthology.
Only part of this genome's gene assignments is listed here.

[Genes]
  pnp (ACLV6H_09230): polyribonucleotide nucleotidyltransferase [K00962; EC 2.7.7.8]
  ruvC (ACLV6H_10335): crossover junction endodeoxyribonuclease RuvC [K01159; EC 3.1.21.10]
  dnaG (ACLV6H_15360): DNA primase [K02316; EC 2.7.7.101]
  polA (ACLV6H_15080): DNA polymerase I [K02335; EC 2.7.7.7]
  dnaE (ACLV6H_10580): DNA polymerase III subunit alpha [K02337; EC 2.7.7.7]
  dnaN (ACLV6H_08440): DNA polymerase III subunit beta [K02338; EC 2.7.7.7]
  dnaX (ACLV6H_19320): DNA polymerase III subunit gamma/tau [K02343; EC 2.7.7.7]
  recA (ACLV6H_15170): recombination protein RecA [K03553]
  recO (ACLV6H_10630): DNA repair protein RecO (recombination protein O) [K03584]
  recG (ACLV6H_03115): ATP-dependent DNA helicase RecG [K03655; EC 5.6.2.4]
  priA (ACLV6H_12070): primosomal protein N' (replication factor Y) (superfamily II helicase) [K04066; EC 5.6.2.4]
  recJ (ACLV6H_04740): single-stranded-DNA-specific exonuclease [K07462; EC 3.1.-.-]

The pathway described above: Homologous recombination - Crateriforma spongiae
KEGG pathway cspn03440
Class: Genetic Information Processing > Replication and repair
